# Mea1
Organism: Rattus norvegicus (translated from human by orthology)
Evidence: text mining, prediction, high-throughput screens or automatic expansion of pathway diagrams; not curated as such by hand
Identifier: Q5FVH7
Protein name: Male-enhanced antigen 1

Text-mined or predicted regulation:
- E2f4 regulates transcription of Mea1 [HTRIdb, PAZAR, DoRothEA confidence D; PMID 17531812]
- Transcription factors without a cited paper, each regulates transcription of Mea1: Egr1, Ets1, Tfap2c, Zfp263 [PAZAR, DoRothEA confidence D]